Organism: Microbispora cellulosiformans. Proteins placed by automatic annotation (unreviewed entries).

Other members. Genes: pup (F5972_18180, A0A5J5K094), pafA (F5972_18220, A0A5J5K0Q2), prcA (F5972_18205, A0A5J5K3N8), prcB (F5972_18200, A0A5J5K3W9)

Pathway: proteasomal Pup-dependent pathway (protein degradation) in Microbispora cellulosiformans.
